Organism: Tumebacillus avium AR23208, genome GCF_002162355.1 (Bacilli); 11 of 12 orthologous groups of one pathway present.

- ModA, ABC-type molybdate transport system, periplasmic component (COG0725): CBW65_RS15560 (WP_087457628.1, 253 aa)
- ModB, ABC-type molybdate transport system, permease component (COG4149): CBW65_RS15565 (WP_087457629.1, 217 aa)
- MoaA, GTP 3',8-cyclase MoaA (COG2896; EC 4.1.99.22): CBW65_RS21300 (WP_232463390.1, 332 aa)
  GTP + AH2 + S-adenosyl-L-methionine = (8S)-3',8-cyclo-7,8-dihydroguanosine 5'-triphosphate + 5'-deoxyadenosine + L-methionine + A + H(+)
- MoaC, Molybdenum cofactor biosynthesis enzyme MoaC (COG0315; EC 4.6.1.17): CBW65_RS21295 (WP_087458571.1, 162 aa)
  (8S)-3',8-cyclo-7,8-dihydroguanosine 5'-triphosphate = cyclic pyranopterin phosphate + diphosphate
- MoaE, Molybdopterin synthase catalytic subunit MoaE (COG0314; EC 2.8.1.12): CBW65_RS25200 (WP_087459330.1, 234 aa)
  2 [molybdopterin-synthase sulfur-carrier protein]-C-terminal-Gly-aminoethanethioate + cyclic pyranopterin phosphate + H2O = molybdopterin + 2 [molybdopterin-synthase sulfur-carrier protein]-C-terminal Gly-Gly + 2 H(+)
- MoaD, Molybdopterin synthase sulfur carrier subunit MoaD (COG1977; EC 2.8.1.12): CBW65_RS25200 (WP_087459330.1, 234 aa)
  2 [molybdopterin-synthase sulfur-carrier protein]-C-terminal-Gly-aminoethanethioate + cyclic pyranopterin phosphate + H2O = molybdopterin + 2 [molybdopterin-synthase sulfur-carrier protein]-C-terminal Gly-Gly + 2 H(+)
- MobA, Molybdopterin-guanine dinucleotide biosynthesis protein A (COG0746; EC 2.7.7.77): CBW65_RS07690 (WP_087456363.1, 238 aa), CBW65_RS08970 (WP_087456529.1, 201 aa)
  Mo-molybdopterin + GTP + H(+) = Mo-molybdopterin guanine dinucleotide + diphosphate
- MobB, Molybdopterin-guanine dinucleotide biosynthesis adapter protein (COG1763): CBW65_RS08990 (WP_087456533.1, 167 aa)
- ThiF, Molybdopterin biosynthesis adenylyltransferase (COG0476; EC 2.7.7.80): CBW65_RS13770 (WP_087457327.1, 382 aa), CBW65_RS18240 (WP_157722049.1, 359 aa), CBW65_RS21310 (WP_087458573.1, 342 aa)
  [molybdopterin-synthase sulfur-carrier protein]-C-terminal Gly-Gly + ATP + H(+) = [molybdopterin-synthase sulfur-carrier protein]-C-terminal Gly-Gly-AMP + diphosphate
- MoeA, Molybdopterin Mo-transferase (COG0303; EC 2.10.1.1): CBW65_RS08980 (WP_198299791.1, 324 aa), CBW65_RS08985 (WP_087456532.1, 432 aa)
  adenylyl-molybdopterin + molybdate = Mo-molybdopterin + AMP + H(+)
- MoaB, Molybdopterin adenylyltransferase MoaB/MogA (COG0521; EC 2.7.7.75): CBW65_RS21290 (WP_087458570.1, 163 aa)
  molybdopterin + ATP + H(+) = adenylyl-molybdopterin + diphosphate
Not found in this genome: ModC (COG4148)

Pathway or system: Molybdopterin biosynthesis.
